Coenzyme metabolism > molybdenum cofactor biosynthesis > precursor Z biosynthesis > accessory protein (CNX3)
Vaccinium macrocarpon, MapMan bin assignment (PLAZA 5.0)

Identifier: 7.1.1.2
Parent bin: Coenzyme metabolism > molybdenum cofactor biosynthesis > precursor Z biosynthesis

Genes assigned to this bin (1):
- vmacro12673
